D-alanine biosynthesis in Sphingobium psychrophilum

Class: Amino-acid biosynthesis. Proteins placed by automatic annotation (unreviewed entries).

Sub-pathway: D-alanine from L-alanine
Step 1 of 1: alanine racemase (EC 5.1.1.1). Genes: alr (HHL08_03815, A0A7X9WSU1)
  L-alanine = D-alanine [RHEA:20249]
